# Viral life cycle - HIV-1 - Theileria parva
KEGG pathway tpv03250
Organism: Theileria parva (Eukaryotes > Protists > Alveolates > Apicomplexans)
Derived from the reference map by orthology, which does not show that the pathway is active here.
Class: Genetic Information Processing > Information processing in viruses

## Interactions and regulation (reference wiring, genes placed by orthology)
  TP01_0757 [RAN] binds TP02_0177 [XPO1].

## Genes
  TP01_0114: peptidyl-prolyl cis-trans isomerase [K09578; EC 5.2.1.8]
  TP02_0572: hypothetical protein [K15436]
  TP01_0465: histone acetyltransferase Gcn5 [K06062; EC 2.3.1.48]
  TP01_0840: hypothetical protein [K15180]
  TP01_0543: transcription factor [K15171]
  TP03_0828: transcription factor [K15172]
  TP02_0177: importin beta-related nuclear transport factor [K14290]
  TP01_0757: GTP-binding nuclear protein ran [K07936]
  TP01_0734: hypothetical protein [K12183]
  TP04_0143: hypothetical protein [K12194]
  TP03_0791: hypothetical protein [K12194]
  TP03_0351: vacuolar sorting protein 4 [K12196]
